Organism: Cryptosporidium andersoni. Proteins placed by automatic annotation (unreviewed entries).

Sub-pathway: CTP from UDP
Step 2 of 2: CTP synthase (glutamine hydrolyzing) (EC 6.3.4.2). Genes: cand_035870 (A0A1J4MVE5)
  UTP + L-glutamine + ATP + H2O = CTP + L-glutamate + ADP + phosphate + 2 H(+) [RHEA:26426]

Pathway: CTP biosynthesis via de novo pathway (pyrimidine metabolism) in Cryptosporidium andersoni.
